Aromatic Compound degradation in Lysinibacillus odysseyi 34hs 1 NBRC 100172
Subsystem of EMBL GEMs Lysinibacillus odysseyi 34hs 1 NBRC 100172, a genome-scale metabolic model of Lysinibacillus odysseyi 34hs 1 NBRC 100172. It holds 3 reactions and 2 genes.
The model file names no subsystems; reactions are grouped by the subsystem or pathway that their identifiers have in BiGG, VMH, KEGG or MetaCyc, so a group may be only a fragment of its pathway.

reaction | equation | compartment | EC | gene rule | PMID
BZALDH: Benzyl alcohol dehydrogenase | NAD+ + Benzyl alcohol ⇌ H+ + NADH + Benzaldehyde | cytosol | 1.1.1.90 | WP_036156307.1 | -
BZDH: Benzaldehyde dehydrogenase | H2O + NAD+ + Benzaldehyde → 2 H+ + NADH + Benzoate | cytosol | 1.2.1.29 | WP_036152033.1 | -
VNDH_2: VNDH 2 | H2O + NAD+ + 4-Hydroxybenzaldehyde → 4-Hydroxybenzoate + 2 H+ + NADH | cytosol | 1.2.1.64 | WP_036152033.1 | -